Alanine and Aspartate Metabolism in Blastopirellula marina DSM 3645
Subsystem of EMBL GEMs Blastopirellula marina DSM 3645, a genome-scale metabolic model of Blastopirellula marina DSM 3645. It holds 6 reactions and 9 genes.
The model file names no subsystems; reactions are grouped by the subsystem or pathway that their identifiers have in BiGG, VMH, KEGG or MetaCyc, so a group may be only a fragment of its pathway.

1. L-alanine transaminase, EC 2.6.1.2
   2-Oxoglutarate + L-Alanine <-> L-Glutamate + Pyruvate  (cytosol)
   Genes: WP_002652567.1 or WP_002655110.1

2. Aspartate transaminase, EC 2.6.1.1
   2-Oxoglutarate + L-Aspartate <-> L-Glutamate + Oxaloacetate  (cytosol)
   Genes: WP_002650239.1 or WP_002651053.1 or WP_002652567.1 or WP_002655651.1

3. D-Amino acid dehydrogenase, EC 1.4.99.1
   D-Alanine + FAD + H2O -> FADH2 + Ammonium + Pyruvate  (cytosol)
   Genes: WP_002654022.1

4. L-asparaginase, EC 3.5.1.38
   L-Asparagine + H2O -> L-Aspartate + Ammonium  (cytosol)
   Genes: WP_002650573.1

5. Asparagine synthase (glutamine-hydrolysing), EC 6.3.5.4
   L-Aspartate + ATP + L-Glutamine + H2O -> AMP + L-Asparagine + L-Glutamate + H+ + Diphosphate  (cytosol)
   Genes: WP_002651548.1

6. L-aspartate oxidase, EC 1.4.3.2
   L-Aspartate + H2O + O2 -> Hydrogen peroxide + Ammonium + Oxaloacetate  (cytosol)
   Genes: WP_002652214.1